# Vancomycin resistance - Tatumella citrea
KEGG pathway tci01502
Organism: Tatumella citrea (Prokaryotes > Bacteria > Enterobacteria > Tatumella)
Projected from a reference pathway through KEGG orthologs, so not all of it need apply to this organism.
Class: Human Diseases > Drug resistance: antimicrobial

[Genes]
- A7K98_02220: D-alanyl-D-alanine dipeptidase [K08641; EC 3.4.13.22]
- ddl (A7K98_16185): D-alanine--D-alanine ligase [K01921; EC 6.3.2.4]
- A7K98_16855: D-alanine--D-alanine ligase A [K01921; EC 6.3.2.4]
- A7K98_10500: alanine racemase [K01775; EC 5.1.1.1]
- A7K98_16215: UDP-N-acetylmuramoyl-tripeptide--D-alanyl-D-alanine ligase [K01929; EC 6.3.2.10]
- A7K98_16210: phospho-N-acetylmuramoyl-pentapeptide-transferase [K01000; EC 2.7.8.13]
- A7K98_16195: undecaprenyldiphospho-muramoylpentapeptide beta-N-acetylglucosaminyltransferase [K02563; EC 2.4.1.227]
